Inflammatory bowel disease signaling
Organism: Equus caballus. WikiPathways WP5198.
This pathway was inferred from Homo sapiens pathway WP5198.gpml (WP5198_r142097) with a 100.0% conversion rate.
Classified as: signaling pathway involving second messengers; lymphocyte; T-helper 17 cell; altered cytokine mediated signaling pathway; colon macrophage; inflammatory bowel disease; colitis; immune system disease; interleukin-12 family mediated signaling pathway; colonic disease; ulcerative colitis; macrophage; disease pathway; T-helper 2 cell; Toll-like receptor signaling pathway; Crohn's disease; naive thymus-derived CD4-positive, alpha-beta T cell; T-helper 1 cell; interleukin-2 signaling pathway; professional antigen presenting cell

Pathway representing the inflammatory bowel disease showing steps leading to Crohn's disease and ulcerative colitis.

How the pathway is wired (the order is not curated; it follows the arrows of the diagram):
1. Antigen leads to Antigen
2. Peptidoglycans leads to TLR2
3. TLR2 leads to NFKB1
4. NFKB1 -> TNF (transcription/translation)
5. TNF leads to Inflammation (dashed line)
6. Lipopolysaccarides is converted to TLR4
7. TLR4 leads to NFKB1
8. Flagellin is converted to TLR5
9. TLR5 leads to NFKB1
10. Peptidoglycan stimulates TLR2 (PMID 17332878)
11. TLR2 stimulates NFKB1 (PMID 17332878)
12. NFKB1 stimulates DNA
13. MDP leads to NOD2 (PMID 31886308)
14. NOD2 inhibits NFKB1 (PMID 17332878, 31886308)
15. cell stimulates IFNG
16. cell stimulates IL12A
17. cell stimulates IL18
18. cell stimulates (TGFB1, IL6)
19. cell stimulates [T-cell receptor signaling]
20. cell stimulates TGFB1
21. cell stimulates IL4
22. IFNG is converted to IFNGR1
23. IFNGR1 stimulates STAT1
24. STAT1 stimulates DNA
25. DNA stimulates TBX21
26. TBX21 inhibits (IL5, IL4) (dashed line)
27. TBX21 is converted to IL12RB2 (dashed line)
28. IL12A is converted to (IL12RB2, IL12RB1) (PMID 33859636)
29. (IL12RB2, IL12RB1) stimulates STAT4
30. (IL12RB2, IL12RB1) stimulates DNA (dashed line)
31. STAT4 stimulates IL2 (dashed line)
32. IL2 stimulates Inhibition of activated Th2 cell (dashed line)
33. DNA stimulates IL18RAP
34. IL18RAP stimulates JUN (dashed line)
35. IL18RAP stimulates NFKB1 (dashed line)
36. JUN stimulates DNA
37. DNA stimulates IFNG
38. IFNG stimulates Tissue injury (dashed line)
39. IFNG stimulates (NOD2, TLR2)
40. (NOD2, TLR2) stimulates (TNF, IL6, IL1A)
41. (TNF, IL6, IL1A) stimulates Crohn's disease (dashed line)
42. IL18 is converted to IL18RAP
43. (TGFB1, IL6) stimulates (STAT3, SMAD2) (promoted by IL21; dashed line)
44. (STAT3, SMAD2) stimulates DNA
45. DNA stimulates IL21 (PMID 33859636)
46. IL21 stimulates IL21R
47. IL21R stimulates STAT3
48. STAT3 stimulates DNA
49. DNA stimulates (IL23R, IL12RB1) (dashed line)
50. (IL23R, IL12RB1) stimulates STAT3 (PMID 33859636)
51. DNA stimulates (RORA, RORC)
52. (RORA, RORC) stimulates DNA
53. DNA stimulates (IL17F, IL22) (PMID 33859636, 18653729)
54. TGFB1 stimulates FOXP3 [vesicle] (dashed line)
55. IL4 is converted to (IL2RG, IL4R)
56. (IL2RG, IL4R) stimulates STAT6
57. STAT6 stimulates DNA
58. DNA stimulates GATA3
59. GATA3 stimulates DNA
60. GATA3 inhibits IFNG (dashed line)
61. DNA stimulates IL4 (dashed line)
62. DNA stimulates IL5
63. DNA stimulates IL13
64. IL13 stimulates Inhibition of activated Th1 cell (dashed line)
65. DNA stimulates IL10
66. cell stimulates IL18RAP (dashed line)
67. cell leads to cell (dashed line)
68. cell stimulates FOXP3 [vesicle]
69. cell leads to Crohn's disease (dashed line)
70. HLA-DMA (LOC100061035) stimulates TCR
71. HLA-DMA (LOC100061035) leads to IL23A (PMID 33859636)
72. IL23A leads to (IL23R, IL12RB1) (PMID 33859636)
73. FOXP3 inhibits (RORA, RORC)
74. vesicle stimulates IL13
75. IL13 stimulates Ulcerative colitis (dashed line)
76. vesicle stimulates (TGFB1, IL10)
77. (TGFB1, IL10) stimulates Inhibition of IBD (dashed line)
78. (NFATC1 (ATP9B), MAF) stimulates DNA
79. DNA stimulates IL4
80. ? stimulates Ulcerative colitis (dashed line)

Members (43): NFKB1, IL18RAP, STAT1, IL5, IFNG, TNF, TBX21, STAT6, IL17F, IL23A, STAT3, IL2RG, IL12A, IL4, IL10, GATA3, TGFB1, FOXP3, IFNGR1, NOD2, IL6, LOC100061035, RORA, TLR2, IL12RB2, TLR5, IL13, IL23R, STAT4, IL18, ATP9B, IL12RB1, TLR4, JUN, IL2, IL21, IL21R, IL1A, SMAD2, IL4R, MAF, RORC, IL22

Compounds: Peptidoglycan (CHEBI:8005), MDP (CHEBI:183049)

Linked pathways: T-cell receptor signaling; Nod-like receptor signaling; JAK/STAT signaling; Toll-like receptor signaling; Cytokine-cytokine receptor interaction
Diagram labels: INFLAMMATORY BOWEL DISEASE; Luminal bacteria (e.g. Enscherichia coli, Mycobacterium avium paratuberculosis); Intestinal wall; Th1 lymphocyte; Bacterial invasion; Increase frequency of Th17 cells; Antigen processing and presentation; Th17 lymphocyte; APC; Macrophage; TH0 cell; Th17 cell differentiation; NKT cell; Th2 lymphocyte; Treg cell
References:
- Kobayashi T et al. (2008) IL23 differentially regulates the Th1/Th17 balance in ulcerative colitis and Crohn's disease. Gut. PMID 18653729
- Schmitt H et al. (2021) Role of the IL23/IL17 Pathway in Crohn's Disease. Front Immunol. PMID 33859636
- Guan Q (2019) A Comprehensive Review and Update on the Pathogenesis of Inflammatory Bowel Disease. J Immunol Res. PMID 31886308
- Strober W et al. (2007) The fundamental basis of inflammatory bowel disease. J Clin Invest. PMID 17332878